One subsystem of AGORA2 Alistipes senegalensis JC50, a genome-scale metabolic model of Alistipes senegalensis JC50, version 2.01: 15 reactions and 10 genes.

1. L-aspartate oxidase, EC 1.4.3.16
   L-aspartate + Water + O2 → Hydrogen peroxide + Ammonium + Oxaloacetate  (cytosol)
   Genes: HGAL_RS11520
   MetaNetX MNXR81763

2. L-aspartate oxidase, EC 1.4.3.16
   L-aspartate + Fumarate → proton + Iminoaspartate + Succinate  (cytosol)

3. quinolinate synthase, EC 4.1.99.-
   Dihydroxyacetone phosphate + Iminoaspartate → 2 Water + hydrogenphosphate + quinolinate(2-)  (cytosol)
   Genes: HGAL_RS13660
   MetaNetX MNXR84092

4. Nicotinate-Nucleotide Diphosphorylase (Carboxylating), EC 2.4.2.19
   2 proton + 5-Phospho-alpha-D-ribose 1-diphosphate + quinolinate(2-) → Carbon dioxide + Nicotinate D-ribonucleotide + Diphosphate  (cytosol)
   Genes: HGAL_RS01900
   Rhea 12736; KEGG R03348; MetaNetX MNXR101980

5. Nicotinate-Nucleotide Adenylyltransferase, EC 2.7.7.1, 2.7.7.18
   ATP + proton + Nicotinate D-ribonucleotide → Deamino-NAD+ + Diphosphate  (cytosol)
   Genes: HGAL_RS04500
   Rhea 22863; KEGG R03005; MetaNetX MNXR101978

6. NAD synthase (nh3), EC 6.3.1.5, 6.3.5.1
   ATP + Deamino-NAD+ + Ammonium → AMP + proton + Nicotinamide adenine dinucleotide + Diphosphate  (cytosol)
   Genes: HGAL_RS09200 or HGAL_RS01190
   Rhea 21191; KEGG R00189; MetaNetX MNXR101897

7. NAD Synthase (Glutamine-Hydrolysing), EC 6.3.5.1
   ATP + Deamino-NAD+ + L-glutamine + Water → AMP + L-glutamate + proton + Nicotinamide adenine dinucleotide + Diphosphate  (cytosol)
   Genes: HGAL_RS01190 or HGAL_RS09200
   Rhea 24387; KEGG R00257; MetaNetX MNXR97678

8. Nicotinate-nucleotide dimethylbenzimidazole phosphoribosyltransferase, EC 2.4.2.21
   5,6-Dimethylbenzimidazole + Nicotinate D-ribonucleotide → N1-(5-Phospho-alpha-D-ribosyl)-5,6-dimethylbenzimidazole + proton + Nicotinate  (cytosol)
   MetaNetX MNXR3837

9. nucleotide phosphatase, EC 2.4.2.1
   proton + Nicotinate + alpha-D-Ribose 1-phosphate ⇌ Nicotinate D-ribonucleoside + hydrogenphosphate  (cytosol)
   Genes: HGAL_RS02315 or HGAL_RS05655
   MetaNetX MNXR3856

10. Nicotinate D-Ribonucleoside Kinase, EC 2.7.1.173
   ATP + Nicotinate D-ribonucleoside → ADP + proton + Nicotinate D-ribonucleotide  (cytosol)
   Rhea 25571; KEGG R03347; MetaNetX MNXR101960

11. Nicotinate D-Ribonucleotide Phosphohydrolase, EC 3.1.3.-, 3.1.3.5
   Water + Nicotinate D-ribonucleotide → Nicotinate D-ribonucleoside + hydrogenphosphate  (cytosol)
   Genes: HGAL_RS11805
   Rhea 30938; KEGG R03346; MetaNetX MNXR102027

12. L-aspartate oxidase, EC 1.4.3.16
   L-aspartate + O2 → Hydrogen peroxide + proton + Iminoaspartate  (cytosol)
   Genes: HGAL_RS11520
   MetaNetX MNXR81767

13. NAD Kinase, EC 2.7.1.23
   ATP + Nicotinamide adenine dinucleotide → ADP + proton + Nicotinamide adenine dinucleotide phosphate  (cytosol)
   Genes: HGAL_RS16090
   Rhea 18632; KEGG R00104; MetaNetX MNXR101882

14. NAD kinase (dTTP), EC 2.7.1.23
   dTTP + Nicotinamide adenine dinucleotide → dTDP + proton + Nicotinamide adenine dinucleotide phosphate  (cytosol)
   Genes: HGAL_RS16090
   MetaNetX MNXR94325

15. Purine-Nucleoside Phosphorylase, EC 2.4.2.-, 2.4.2.1
   hydrogenphosphate + N-Ribosylnicotinamide ⇌ proton + Nicotinamide + alpha-D-Ribose 1-phosphate  (cytosol)
   Genes: HGAL_RS05655 or HGAL_RS02315
   KEGG R02294; MetaNetX MNXR103048

Genes: HGAL_RS11520, HGAL_RS16090, HGAL_RS09200, HGAL_RS01190, HGAL_RS04500, HGAL_RS01900, HGAL_RS02315, HGAL_RS05655, HGAL_RS11805, HGAL_RS13660

Subsystem: NAD metabolism